Clusters of the STRING functional association network
Organism: Acinetobacter pittii PHEA-2

Oxidoreduction-driven active transmembrane transporter activity, and ATP synthesis coupled electron transport: nuoA, nuoB, nuoCD, nuoE, nuoF, nuoG, nuoH, nuoI, nuoJ, nuoK, nuoL, nuoM, nuoN, fdx, ytfG, cyoA, cyoB, cyoC, cyoD, cyoE
Quinone, and Plasma membrane respirasome: nuoA, nuoB, nuoE, nuoF, nuoG, nuoH, nuoI, nuoJ, nuoK, nuoM, nuoN
Oxidoreductase activity, acting on a heme group of donors: cyoA, cyoB, cyoC, cyoD, cyoE
Ribosome: rpsT, rpsR, rpsU, rpsB, rpsJ, rpsP
Cytochrome complex: cioB, cioA, cydA, cydB, ADY81993.1
Mixed, incl. Cation:cation antiporter activity, and DNA synthesis involved in DNA repair: phaG, phaF, phaE, phaD, phaC, phaAB, ADY83839.1, ADY83840.1, glod5, ADY83844.1, ubiB, ADY83846.1, ADY83848.1
Cation:cation antiporter activity: phaG, phaF, phaE, phaD, phaC, phaAB
Mixed, incl. Regulation of ketone biosynthetic process, and Glyoxalase/Bleomycin resistance protein/Dioxygenase superfamily: glod5, ADY83844.1, ubiB, ADY83846.1, ADY83848.1
Mixed, incl. Small Multidrug Resistance protein, and Proline racemase: ADY82373.1, yjiR, ADY82375.1, ADY82376.1, qacF, ADY82892.1
Mixed, incl. HIT domain, and Aldolase/RraA: yraR, menG, ADY81577.1, yfeX, ADY81579.1, mfd, ADY81581.1
Nicotinate and nicotinamide metabolism, and Inositol monophosphatase-like: nadE2, nudC, ADY81025.1, ADY81036.1, ADY81350.1, npdA, ADY81571.1, cysQ, gpmA, ADY81712.1, ADY81826.1, ADY81827.1, yrfG, hslR, ppnK, sthA, nadB, ADY82601.1, pncB, dtd, pncA, nadC, pntA1, pntA2, pntB, nadA
Nicotinate and nicotinamide metabolism: nadE2, nudC, ADY81025.1, ADY81036.1, ADY81350.1, npdA, ADY81712.1, ADY81826.1, ADY81827.1, ppnK, sthA, nadB, ADY82601.1, pncB, dtd, pncA, nadC, pntA1, pntA2, pntB, nadA
Nicotinate and nicotinamide metabolism: nadE2, nudC, ADY81025.1, ADY81036.1, ADY81350.1, npdA, ADY81712.1, ADY81827.1, ppnK, sthA, ADY82601.1, pntA1, pntA2, pntB
Nicotinate and nicotinamide metabolism: nadE2, npdA, ppnK, sthA, ADY82601.1
Mixed, incl. CinA, C-terminal, and NAD catabolic process: nudC, ADY81025.1, ADY81036.1, ADY81350.1, ADY81712.1, ADY81827.1
NAD biosynthetic process, and Isochorismatase family: ADY81826.1, nadB, pncB, dtd, pncA, nadC, nadA
Mixed, incl. Zinc-binding ribosomal protein, and L28p-like: rplI, rpmA, rplU, rplS, rpmG, rpmB
Mixed, incl. Inositol monophosphatase-like, and Haloacid dehalogenase-like hydrolase: ADY81571.1, cysQ, gpmA, yrfG, hslR
Mixed, incl. Porphyrin and chlorophyll metabolism, and Ubiquinone and other terpenoid-quinone biosynthesis: hemA, hemA-2, ADY80712.1, hemB, ADY80904.1, ADY80905.1, ADY80906.1, pepP, ubiH, ubiF, ADY80910.1, cbbY, ADY81603.1, cobU, cobT, cobC, cobS, coq7, ADY82423.1, ADY82424.1, ubiA, ubiC, hemE, hemL, ADY82672.1, cysG, ADY82904.1, gstcD, yqfA, yhjE, hemF, gltX, ADY83535.1, ADY83536.1, yciK, gph2, ubiG, dsbA, hemC, hemD, ubiE, hemH
Porphyrin and chlorophyll metabolism, and glutamyl-tRNA reductase activity: hemA, hemA-2, ADY80712.1, hemB, cbbY, ADY81603.1, cobU, cobT, cobC, cobS, hemE, hemL, ADY82672.1, cysG, hemF, gltX, hemC, hemD, hemH
Heme biosynthetic process: hemA, hemA-2, ADY80712.1, hemB, hemE, hemL, cysG, hemF, gltX, hemC, hemD, hemH
Porphyrin biosynthesis: hemB, hemL, cysG, hemC, hemD
Cobalamin biosynthesis, and Regulation of signaling: ADY81603.1, cobU, cobT, cobC, cobS
Mixed, incl. Ubiquinone biosynthesis, and Ubiquinone biosynthesis hydroxylase UbiH/COQ6: ADY80904.1, ADY80905.1, ADY80906.1, pepP, ubiH, ubiF, ADY80910.1, coq7, ADY82423.1, ADY82424.1, ubiA, ubiC, ADY83535.1, ADY83536.1, yciK, gph2, ubiG, dsbA, ubiE
Mixed, incl. Ubiquinone biosynthesis, and Ubiquinone biosynthesis hydroxylase UbiH/COQ6: ADY80904.1, ADY80905.1, ADY80906.1, pepP, ubiH, ubiF, ADY80910.1, coq7, ubiG, ubiE
Mixed, incl. YgfB-like, and Creatinase/Aminopeptidase P/Spt16, N-terminal: ADY80904.1, ADY80905.1, ADY80906.1, pepP, ADY80910.1
Ubiquinone biosynthesis, and Ubiquinone biosynthesis hydroxylase UbiH/COQ6: ubiH, ubiF, coq7, ubiG, ubiE
Response to cobalt ion, and DSBA-like thioredoxin domain: ADY83535.1, ADY83536.1, yciK, gph2, dsbA
Mixed, incl. Oxidoreductase activity, acting on a sulfur group of donors, and Cellular oxidant detoxification: otsA, otsB, ygaU, wrbA, ADY80714.1, trxB, cynT, ahpF, ahpC, ADY81119.1, srpA, yceJ-2, katE, ahpF-2, msrB, ybaR, ADY82227.1, trxB-2, ADY82304.1, sodB, wrbA-2, nqO2, pfpI, ADY82858.1, ADY82908.1, ADY82910.1, ADY82911.1, ADY82912.1, ADY83008.1, ADY83081.1, sodC, ychM, dsbD, ADY83402.1, ADY83403.1, ADY83404.1, yfdC, yafC-3, alrA, alrA2, ydhP-2, wrbA-3, katG, msrA, trxA
Mixed, incl. Oxidoreductase activity, acting on a sulfur group of donors, and Reactive oxygen species metabolic process: trxB, cynT, ahpF, ahpC, ADY81119.1, srpA, yceJ-2, katE, ahpF-2, msrB, ybaR, trxB-2, ADY82304.1, sodB, ADY82908.1, ADY82910.1, ADY82911.1, ADY82912.1, sodC, ychM, dsbD, ADY83402.1, ADY83403.1, ADY83404.1, yfdC, katG, msrA, trxA
Response to reactive oxygen species, and Oxidoreductase activity, acting on a sulfur group of donors: trxB, ahpF, ahpC, srpA, yceJ-2, katE, ahpF-2, msrB, trxB-2, ADY82304.1, sodB, sodC, dsbD, ADY83402.1, ADY83403.1, ADY83404.1, katG, msrA, trxA
Reactive oxygen species metabolic process, and Disulfide bond: trxB, ahpF, ahpC, srpA, yceJ-2, katE, ahpF-2, sodB, sodC, katG, trxA
Reactive oxygen species metabolic process, and Prokaryotic cytochrome b561: srpA, yceJ-2, katE, sodB, sodC, katG
Pyridine nucleotide-disulphide oxidoreductase, class-II, active site, and Redoxin: trxB, ahpF, ahpC, ahpF-2, trxA
Mixed, incl. Oxidoreductase activity, acting on a sulfur group of donors, disulfide as acceptor, and Ribosome hibernation promoting factor/RaiA: msrB, dsbD, ADY83402.1, ADY83403.1, ADY83404.1, msrA
Carbonic anhydrase, and STAS domain: cynT, ADY81119.1, ybaR, ychM, yfdC
Mixed, incl. Flavodoxin/nitric oxide synthase, and Trehalose metabolic process: otsA, otsB, ygaU, wrbA, ADY80714.1, ADY82227.1, wrbA-2, nqO2, pfpI, ADY82858.1, ADY83008.1, ADY83081.1, wrbA-3
Flavodoxin/nitric oxide synthase: wrbA, wrbA-2, nqO2, ADY83081.1, wrbA-3
Mixed, incl. BON domain, and Glyoxalase III activity: ygaU, ADY82227.1, pfpI, ADY82858.1, ADY83008.1
Mixed, incl. Sulfur dioxygenase activity, and Sulphur transport: ADY81377.1, ADY81653.1, ntrC, gly3, ADY81656.1, sqrdl, ADY81658.1, gloB2, blh, ADY81942.1, ADY81943.1, ADY81944.1
